A KEGG organism pathway
Organism: Natronomonas moolapensis (Prokaryotes > Archaea > Methanobacteriota > Natronomonas)
Projected from a reference pathway through KEGG orthologs, so not all of it need apply to this organism.

[Genes]
  cysE (Nmlp_1988): serine O-acetyltransferase [K00640; EC 2.3.1.30]

The pathway described above: Exopolysaccharide biosynthesis - Natronomonas moolapensis
KEGG pathway nmo00543
Class: Metabolism > Glycan biosynthesis and metabolism
